A KEGG organism pathway
Organism: Haemaphysalis longicornis (longhorned tick) (Eukaryotes > Animals > other Arthropods > Chelicerates)
Derived from the reference map by orthology, which does not show that the pathway is active here.
Only part of this genome's gene assignments is listed here.

## Genes
- 144174508: elongation factor 1-alpha [K03231]
- Lwr (144138361): ubiquitin-conjugating enzyme E2 I [K10577]
- Mago (144163142): protein mago nashi [K12877]
- Tex (144148843): THO complex subunit 3 [K12880]
- Cbp80 (144170028): nuclear cap-binding protein subunit 1 [K12882]
- 144150109: ATP-dependent RNA helicase [K13025; EC 5.6.2.7]
- Sec13 (144170210): protein transport protein SEC13 [K14004]
- Emb (144142619): exportin-1 [K14290]
- Kap-alpha1 (144151870): importin subunit alpha-6/7 [K15042]
- 144151619: importin subunit alpha-1/8 [K15043]
- Dbp80 (144144487): ATP-dependent RNA helicase DDX19/DBP5 [K18655; EC 5.6.2.7]
- Tnpo (144162972): transportin-1 [K18752]
- Kap-alpha3 (144169589): importin subunit alpha-4/3 [K23583]

This pathway is Nucleocytoplasmic transport - Haemaphysalis longicornis (longhorned tick).
KEGG pathway hlg03013
Class: Genetic Information Processing > Translation

The exchange of molecules between the nucleus and cytoplasm is mediated through nuclear pore complexes (NPCs) embedded in the nuclear envelope. The NPC is composed of highly conserved, distinct structural modules: the inner pore ring, the cytoplasmic and nuclear rings as well as the cytoplasmic filaments and the nuclear basket. Nuclear transport receptors (e.g. importins and exportins) mediate translocation of cargos through the NPC. Cargo proteins harbouring a nuclear export signal (NES) bind to exportins and Ran-GTP to form an export complex in the nucleoplasm. Nuclear export of bulk mRNA is provided by the non-karyopherin transport proteins TAP-p15 in a Ran-GTP-independent manner. Several EJC factors are known to function in mRNA export.
